# TENT5D
Organism: Homo sapiens
Evidence: text mining, prediction, high-throughput screens or automatic expansion of pathway diagrams; not curated as such by hand
Identifier: Q8NEK8
Protein name: Terminal nucleotidyltransferase 5D

Text-mined or predicted regulation:
1. Transcription factors without a cited paper, each regulates transcription of TENT5D: CTCF, FOXA1, STAT1 [PAZAR, DoRothEA confidence D]; HES1 [ReMap, DoRothEA confidence D]

Intercellular roles and location: intracellular